Organism: Sphagnum fallax
Source: SfallaxCyc enzyme list, placed on PMN pathways by enzyme name (computationally predicted pathway/genome database)

Reaction steps:
1. thiosulfate + hydrogen cyanide => 2 H+ + sulfite + thiocyanate (EC 2.8.1.1; location: periplasm (sensu Gram-negative Bacteria), cytosol)
   enzyme: thiosulfate sulfurtransferase, encoded by Sphfalx14G022400, Sphfalx01G163900, Sphfalx04G086000

Genes (3): Sphfalx14G022400, Sphfalx01G163900, Sphfalx04G086000

Pathway name: thiosulfate disproportionation IV (rhodanese)

Identifier: PWY-5350
Pathway class: Thiosulfate Disproportionation
Evidence in the reference record: experimental

Summary (from the reference record of this pathway):
Cyanide may be produced in plants during a number of biochemical processes including cyanogenic glucoside degradation and ethylene biosynthesis I (plants) (rev in ). Cyanide is quite toxic and plants need mechanisms to protect themselves from this compound. β-cyanoalanine synthases appear to play a primary role in cyanide detoxification in plants (shown in the cyanide degradation pathway), however, other mechansims, such as the thiosulfanate disproportionation depicted in this pathway, may also be part of the cyanide detoxification process. Although the majority of cyanide may be actively metabolised by plants, cyanide may also contribute to the regulation of several plant processes such as ethylene biosynthesis, nitrate assimiliation, and seed germination. Arabidopsis plants have been shown to have thiosulfate sulfurtransferase activity that increases during the 5th and 6th week of the plant growth period [PMID 17408957]. Several sulfurtransferase enzymes have been shown to accept thiosulfate as a substrate in vitro, including ST1 (3-mercaptopyruvate sulfurtransferase), ST2 (3-mercaptopyruvate sulfurtransferase), and ST16 (sulfurtransferase), however, based on their low activity with this substrate, these are not good candidates for participating in this pathway in vivo [PMID 12482606, 10951223]. However, STR18 shows a high degree of activity in vitro [PMID 12482606] and its expression levels are only detectable in 5 and 6 week-old plants, closely matching the rise in thiosulfate sulfurtransferase activity observed in mature plants [PMID 17408957].
